MapMan bin: Protein homeostasis > autophagy > phagophore expansion > membrane shuttling > ATG9-transport factor (ATG27)
Species: Fragaria vesca
Database: MapMan bin assignment (PLAZA 5.0)
Identifier: 19.3.3.5.2
Parent bin: Protein homeostasis > autophagy > phagophore expansion > membrane shuttling

Genes assigned to this bin (1):
- FvH4_7g25140
